A KEGG organism pathway
Organism: Paenibacillus kribbensis (Prokaryotes > Bacteria > Bacilli > Paenibacillus)
Genes are placed on KEGG's reference pathway by orthology. The organism may not use every step.

Reaction sequence 1:
1) L-Aspartate => 4-Phospho-L-aspartate. ATP + L-Aspartate <=> ADP + 4-Phospho-L-aspartate (R00480, EC 2.7.2.4). Catalysed by aspartate kinase: B4V02_09970, B4V02_15055.
2) 4-Phospho-L-aspartate => L-Aspartate 4-semialdehyde. L-Aspartate 4-semialdehyde + Orthophosphate + NADP+ <=> 4-Phospho-L-aspartate + NADPH + H+ (R02291, EC 1.2.1.11). Catalysed by aspartate-semialdehyde dehydrogenase: B4V02_15060.
3) L-Aspartate 4-semialdehyde => (2S,4S)-4-Hydroxy-2,3,4,5-tetrahydrodipicolinate. L-Aspartate 4-semialdehyde + Pyruvate <=> (2S,4S)-4-Hydroxy-2,3,4,5-tetrahydrodipicolinate + H2O (R10147, EC 4.3.3.7). Catalysed by 4-hydroxy-tetrahydrodipicolinate synthase: B4V02_22560, B4V02_15050.
4) (2S,4S)-4-Hydroxy-2,3,4,5-tetrahydrodipicolinate => 2,3,4,5-Tetrahydrodipicolinate. 2,3,4,5-Tetrahydrodipicolinate + NAD+ + H2O <=> (2S,4S)-4-Hydroxy-2,3,4,5-tetrahydrodipicolinate + NADH + H+ (R04198, EC 1.17.1.8). Catalysed by 4-hydroxy-tetrahydrodipicolinate reductase: B4V02_10640. Alternatively: 2,3,4,5-Tetrahydrodipicolinate + NADP+ + H2O <=> (2S,4S)-4-Hydroxy-2,3,4,5-tetrahydrodipicolinate + NADPH + H+ (R04199, EC 1.17.1.8). Catalysed by 4-hydroxy-tetrahydrodipicolinate reductase: B4V02_10640.
5) 2,3,4,5-Tetrahydrodipicolinate => N-Acetyl-L-2-amino-6-oxopimelate. 2,3,4,5-Tetrahydrodipicolinate + Acetyl-CoA + H2O <=> N-Acetyl-L-2-amino-6-oxopimelate + CoA (R04364, EC 2.3.1.89). Catalysed by tetrahydrodipicolinate N-acetyltransferase: B4V02_07845.
6) N-Acetyl-L-2-amino-6-oxopimelate => N6-Acetyl-LL-2,6-diaminoheptanedioate. N6-Acetyl-LL-2,6-diaminoheptanedioate + 2-Oxoglutarate <=> N-Acetyl-L-2-amino-6-oxopimelate + L-Glutamate (R04467, EC 2.6.1.-). Catalysed by aminotransferase: B4V02_07885.
7) N6-Acetyl-LL-2,6-diaminoheptanedioate <=> LL-2,6-Diaminoheptanedioate. N6-Acetyl-LL-2,6-diaminoheptanedioate + H2O <=> Acetate + LL-2,6-Diaminoheptanedioate (R02733, EC 3.5.1.47). Catalysed by N-acetyldiaminopimelate deacetylase: B4V02_07850.
8) LL-2,6-Diaminoheptanedioate <=> meso-2,6-Diaminoheptanedioate (R02735, EC 5.1.1.7). Catalysed by diaminopimelate epimerase: B4V02_09600.
9) meso-2,6-Diaminoheptanedioate => L-Lysine. meso-2,6-Diaminoheptanedioate <=> L-Lysine + CO2 (R00451, EC 4.1.1.20). Catalysed by diaminopimelate decarboxylase: B4V02_05400, B4V02_10245.

Reaction sequence 2 (genes listed for only part of it):
1) L-Aspartate => 4-Phospho-L-aspartate. Reaction R00480 (B4V02_09970, B4V02_15055), as in step 1 of reaction sequence 1.
2) 4-Phospho-L-aspartate => L-Aspartate 4-semialdehyde. Reaction R02291 (B4V02_15060), as in step 2 of reaction sequence 1.
3) L-Aspartate 4-semialdehyde => (2S,4S)-4-Hydroxy-2,3,4,5-tetrahydrodipicolinate. Reaction R10147 (B4V02_22560, B4V02_15050), as in step 3 of reaction sequence 1.
4) (2S,4S)-4-Hydroxy-2,3,4,5-tetrahydrodipicolinate => 2,3,4,5-Tetrahydrodipicolinate. Reaction R04198 (B4V02_10640), as in step 4 of reaction sequence 1. Alternatively: Reaction R04199 (B4V02_10640), as in step 4 of reaction sequence 1.
5) 2,3,4,5-Tetrahydrodipicolinate => N-Succinyl-2-L-amino-6-oxoheptanedioate. Reaction R04365. No gene is listed for this step.
6) N-Succinyl-2-L-amino-6-oxoheptanedioate <=> N-Succinyl-LL-2,6-diaminoheptanedioate. N-Succinyl-LL-2,6-diaminoheptanedioate + 2-Oxoglutarate <=> N-Succinyl-2-L-amino-6-oxoheptanedioate + L-Glutamate (R04475, EC 2.6.1.17). Catalysed by acetylornithine/N-succinyldiaminopimelate aminotransferase: B4V02_02370.
7) N-Succinyl-LL-2,6-diaminoheptanedioate => LL-2,6-Diaminoheptanedioate. N-Succinyl-LL-2,6-diaminoheptanedioate + H2O <=> Succinate + LL-2,6-Diaminoheptanedioate (R02734, EC 3.5.1.18). Catalysed by succinyl-diaminopimelate desuccinylase: B4V02_07540.
8) LL-2,6-Diaminoheptanedioate <=> meso-2,6-Diaminoheptanedioate. Reaction R02735 (B4V02_09600), as in step 8 of reaction sequence 1.
9) meso-2,6-Diaminoheptanedioate => L-Lysine. Reaction R00451 (B4V02_05400, B4V02_10245), as in step 9 of reaction sequence 1.

Further reactions:
  2-Oxoadipate <=> L-2-Aminoadipate. L-2-Aminoadipate + 2-Oxoglutarate <=> 2-Oxoadipate + L-Glutamate (R01939, EC 2.6.1.39). Catalysed by 2-aminoadipate transaminase: B4V02_08555, B4V02_17505.
  meso-2,6-Diaminoheptanedioate => UDP-N-acetylmuramoyl-L-alanyl-gamma-D-glutamyl-meso-2,6-diaminopimelate. ATP + UDP-N-acetylmuramoyl-L-alanyl-D-glutamate + meso-2,6-Diaminoheptanedioate <=> ADP + Orthophosphate + UDP-N-acetylmuramoyl-L-alanyl-gamma-D-glutamyl-meso-2,6-diaminopimelate (R02788, EC 6.3.2.13). Catalysed by UDP-N-acetylmuramoyl-L-alanyl-D-glutamate--2,6-diaminopimelate ligase: B4V02_08710.
  UDP-N-acetylmuramoyl-L-alanyl-gamma-D-glutamyl-meso-2,6-diaminopimelate => UDP-N-acetylmuramoyl-L-alanyl-D-glutamyl-6-carboxy-L-lysyl-D-alanyl-D-alanine. ATP + UDP-N-acetylmuramoyl-L-alanyl-gamma-D-glutamyl-meso-2,6-diaminopimelate + D-Alanyl-D-alanine <=> ADP + Orthophosphate + UDP-N-acetylmuramoyl-L-alanyl-D-glutamyl-6-carboxy-L-lysyl-D-alanyl-D-alanine (R04617, EC 6.3.2.10). Catalysed by UDP-N-acetylmuramoyl-tripeptide--D-alanyl-D-alanine ligase: B4V02_08715.
  L-Homoserine <=> L-Aspartate 4-semialdehyde. L-Homoserine + NAD+ <=> L-Aspartate 4-semialdehyde + NADH + H+ (R01773, EC 1.1.1.3). Catalysed by homoserine dehydrogenase: B4V02_06070.
  L-Homoserine <=> L-Aspartate 4-semialdehyde. L-Homoserine + NADP+ <=> L-Aspartate 4-semialdehyde + NADPH + H+ (R01775, EC 1.1.1.3). Catalysed by homoserine dehydrogenase: B4V02_06070.

The pathway described above: Lysine biosynthesis - Paenibacillus kribbensis
KEGG pathway pkb00300
Class: Metabolism > Amino acid metabolism

Modules complete in this genome:
  Lysine biosynthesis, acetyl-DAP pathway, aspartate => lysine (M00525)
